UMP biosynthesis via salvage pathway in Maribacter luteus

Class: Pyrimidine metabolism. Proteins placed by automatic annotation (unreviewed entries).

Sub-pathway: UMP from uridine
Step 1 of 1: uridine/cytidine kinase (EC 2.7.1.48). Genes: GJ691_06650 (A0A6I2MNL7)
  uridine + ATP = UMP + ADP + H(+) [RHEA:16825]
  cytidine + ATP = CMP + ADP + H(+) [RHEA:24674]
